# Protein modification > S-glutathionylation and deglutathionylation > glutathione S-transferase activities

Organism: Cyanidioschyzon merolae
Source: MapMan bin assignment (Mercator4 X4, Ensembl Plants 39)

Protein modification > S-glutathionylation and deglutathionylation > glutathione S-transferase activities > class zeta (1):
CYME_CMF123C

Identifier: 18.12.1
Parent bin: Protein modification > S-glutathionylation and deglutathionylation
Child terms with annotated genes: Protein modification > S-glutathionylation and deglutathionylation > glutathione S-transferase activities > class zeta (1)
